Transcription factor regulation in adipogenesis
Gallus gallus pathway, WikiPathways WP3599
This pathway was inferred from Homo sapiens pathway WP3599.gpml (WP3599_r137975) with a 86.0% conversion rate.
Classified as: signaling pathway pertinent to development; fat cell

The transcription factors involved in adipogenesis are shown in the current pathway. Adipogensis is the biological proces of cell differentation in which preadipocytes are converted into adipocytes. 

Proteins on this pathway have targeted assays available via the CPTAC Assay Portal.

Steps of the pathway:
- INSR is converted to extracellular region (PMID 17167474)
- extracellular region leads to CREB1 [nucleus] (dashed line; PMID 22079269)
- extracellular region leads to FOXO1 [nucleus] (dashed line; PMID 22079269)
- CREB1 [nucleus] leads to CEBPB [extracellular region]
- FOXO1 [nucleus] inhibits PPARG [nucleus] (dashed line; PMID 22079269)
- PPARG [nucleus] leads to CEBPA [nucleus] (PMID 21807935, 22079269)
- PPARG [nucleus] leads to extracellular region (PMID 21807935)
- CEBPA [nucleus] leads to PPARG [nucleus] (PMID 21807935, 22079269)
- CEBPA [nucleus] stimulates extracellular region (PMID 21807935)
- Glucocorticoids leads to NR3C1 [nucleus] (dashed line; PMID 22079269)
- NR3C1 [nucleus] leads to CEBPD [extracellular region] (PMID 22079269)
- NR3C1 [nucleus] leads to PPARG [nucleus] (PMID 22079269)
- NRIP1 inhibits GLUT4 (PMID 21193034)
- vesicle leads to MAPK8 (PMID 17167474)
- MAPK8 inhibits extracellular region (dashed line; PMID 17167474)
- ROS leads to MAPK8 (PMID 17167474)
- TWIST1 [nucleus] leads to PPARGC1A [nucleus] (PMID 22969750)
- extracellular region leads to CEBPA [nucleus] (PMID 21807935)
- extracellular region leads to PPARG [nucleus] (PMID 21807935)
- LPIN1 [nucleus] leads to PPARG [nucleus] (PMID 20530740)
- RXRA [nucleus] leads to PCK2 [nucleus] (PMID 7799943, 14739072)
- PCK2 [nucleus] stimulates mitochondria (with PPARGC1A [nucleus]; PMID 7799943, 22969750)
- NRIP1 [nucleus] inhibits extracellular region (PMID 21193034)

Also drawn, without a connecting line: IRS1 [extracellular region]; IRS2 [extracellular region]; TNF [extracellular region]; IL6 [extracellular region]; LEP [extracellular region]; ADIPOQ [extracellular region]

Gene products (21): INSR, RXRA, LPIN1, PCK2, CEBPA, GLUT4, PPARG, CREB1, CEBPB, CEBPD, NR3C1, NRIP1, IRS1, IRS2, ADIPOQ, LEP, MAPK8, FOXO1, TWIST1, PPARGC1A, IL6

Small molecules: Glucocorticoids (CHEBI:24261)

Diagram labels: Mitochondria; Lipids/FA oxidation; Lipids; Nucleus; Genes involved in: Mitochondrial uncoupling FA Beta-oxidation Oxidative phosphorylation TCA cycle Glycolysis; Adipocyte Secretory Products
Literature for components:
- INSR: PMID 17167474
- RXRA: PMID 7799943, 14739072
- LPIN1: PMID 20530740
- PCK2: PMID 7799943, 14739072
- CEBPA: PMID 21807935, 22079269
- GLUT4: PMID 21193034
- PPARG: PMID 21807935, 22079269, 7799943, 14739072
- CREB1: PMID 22079269
- NR3C1: PMID 22079269
- NRIP1: PMID 21193034
- MAPK8: PMID 17167474
- FOXO1: PMID 22079269
- TWIST1: PMID 22969750
- PPARGC1A: PMID 22969750
References:
- Tontonoz P et al. (1995) PPAR gamma 2 regulates adipose expression of the phosphoenolpyruvate carboxykinase gene. Mol Cell Biol. PMID 7799943
- Rosell M et al. (2011) Role of nuclear receptor corepressor RIP140 in metabolic syndrome. Biochim Biophys Acta. PMID 21193034
- Siersbæk R et al. (2012) Transcriptional networks and chromatin remodeling controlling adipogenesis. Trends Endocrinol Metab. PMID 22079269
- Miranda M et al. (2010) Lpin1 in human visceral and subcutaneous adipose tissue: similar levels but different associations with lipogenic and lipolyticgenes. Am J Physiol Endocrinol Metab. PMID 20530740
- Beale EG et al. (2003) Regulation of cytosolic phosphoenolpyruvate carboxykinase gene expression in adipocytes. Biochimie. PMID 14739072
- Dobrian AD (2012) A tale with a Twist: a developmental gene with potential relevance for metabolic dysfunction and inflammation in adipose tissue. Front Endocrinol (Lausanne). PMID 22969750
- Hotamisligil GS (2006) Inflammation and metabolic disorders. Nature. PMID 17167474
- Lowe CE et al. (2011) Adipogenesis at a glance. J Cell Sci. PMID 21807935